Organism: Kroppenstedtia eburnea. Proteins placed by automatic annotation (unreviewed entries).

Sub-pathway: dUMP from dCTP (dUTP route)
Step 1 of 2: dCTP deaminase (EC 3.5.4.13). Genes: dcd (SAMN05421790_103320, A0A1N7KWZ3)
  dCTP + H2O + H(+) = dUTP + NH4(+) [RHEA:22680]
Step 2 of 2: dUTP diphosphatase (EC 3.6.1.23). Genes: dut (SAMN05421790_101398, A0A1N7IV36)
  dUTP + H2O = dUMP + diphosphate + H(+) [RHEA:10248]

Pathway: dUMP biosynthesis (pyrimidine metabolism) in Kroppenstedtia eburnea.
